# Selenocompound metabolism - Fundicoccus culcitae
KEGG pathway fct00450
Organism: Fundicoccus culcitae (Prokaryotes > Bacteria > Bacilli > Fundicoccus)
Projected from a reference pathway through KEGG orthologs, so not all of it need apply to this organism.
Class: Metabolism > Metabolism of other amino acids

Reactions
L-Selenocysteine => L-Alanine + Hydrogen selenide. L-Selenocysteine + Reduced acceptor <=> Hydrogen selenide + L-Alanine + Acceptor (R03599, EC 4.4.1.16). Catalysed by cysteine desulfurase / selenocysteine lyase: NRE15_00325.
L-Selenocystathionine => Selenohomocysteine. L-Selenocystathionine + H2O <=> Selenohomocysteine + Ammonia + Pyruvate (R04941, EC 4.4.1.13). Catalysed by cysteine-S-conjugate beta-lyase: NRE15_03130, NRE15_03650, NRE15_12985, NRE15_14430.
Selenohomocysteine => L-Selenomethionine. Selenohomocysteine + 5-Methyltetrahydropteroyltri-L-glutamate <=> L-Selenomethionine + Tetrahydropteroyltri-L-glutamate (R09365, EC 2.1.1.14). Catalysed by 5-methyltetrahydropteroyltriglutamate--homocysteine methyltransferase: NRE15_03925.
L-Selenomethionine => Selenomethionyl-tRNA(Met). ATP + L-Selenomethionine + tRNA(Met) <=> AMP + Diphosphate + Selenomethionyl-tRNA(Met) (R04773, EC 6.1.1.10). Catalysed by methionyl-tRNA synthetase: metG (NRE15_08165).
Selenite => Hydrogen selenide. Hydrogen selenide + 3 NADP+ + 3 H2O <=> Selenite + 3 NADPH + 5 H+ (R03596, EC 1.8.1.9). Catalysed by thioredoxin reductase (NADPH): trxB (NRE15_08300), trxB (NRE15_11160).
Methylselenic acid => Methaneselenol. 2 NADPH + 2 H+ + Methylselenic acid <=> 2 NADP+ + 2 H2O + Methaneselenol (R09372, EC 1.8.1.9). Catalysed by thioredoxin reductase (NADPH): trxB.
